Organism: Granulicella aggregans. Proteins placed by automatic annotation (unreviewed entries).

Sub-pathway: (S)-dihydroorotate from bicarbonate
Step 1 of 3: carbamoyl-phosphate synthase (glutamine-hydrolyzing) (EC 6.3.5.5); glutaminase (EC 3.5.1.2). Genes: carA (HDF16_002348, A0A7W7ZD87)
  hydrogencarbonate + L-glutamine + 2 ATP + H2O = carbamoyl phosphate + L-glutamate + 2 ADP + phosphate + 2 H(+) [RHEA:18633]
  L-glutamine + H2O = L-glutamate + NH4(+) [RHEA:15889]
Step 1 of 3: carbamoyl-phosphate synthase (glutamine-hydrolyzing) (EC 6.3.5.5); carbamoyl-phosphate synthase (ammonia) (EC 6.3.4.16). Genes: carB (HDF16_002350, A0A7W7ZDL1)
  hydrogencarbonate + L-glutamine + 2 ATP + H2O = carbamoyl phosphate + L-glutamate + 2 ADP + phosphate + 2 H(+) [RHEA:18633]
  hydrogencarbonate + NH4(+) + 2 ATP = carbamoyl phosphate + 2 ADP + phosphate + 2 H(+) [RHEA:18029]
Step 3 of 3: dihydroorotase (EC 3.5.2.3). Genes: pyrC (HDF16_003340, A0A7W7ZF05)
  (S)-dihydroorotate + H2O = N-carbamoyl-L-aspartate + H(+) [RHEA:24296]

Sub-pathway: UMP from orotate
Step 1 of 2: orotate phosphoribosyltransferase (EC 2.4.2.10). Genes: pyrE (HDF16_000801, A0A7W8E253)
  orotidine 5'-phosphate + diphosphate = orotate + 5-phospho-alpha-D-ribose 1-diphosphate [RHEA:10380]
Step 2 of 2: orotidine-5'-phosphate decarboxylase (EC 4.1.1.23). Genes: pyrF (HDF16_002706, A0A7W7ZDN2)
  orotidine 5'-phosphate + H(+) = UMP + CO2 [RHEA:11596]

Not placed at a step:
Member. Genes: pyrD (HDF16_002402, A0A7W7ZD21)
  (S)-dihydroorotate + A = orotate + AH2 [RHEA:18073]
Other members. Genes: HDF16_003339 (A0A7W8E5W8)

Pathway: UMP biosynthesis via de novo pathway (pyrimidine metabolism) in Granulicella aggregans.
